L-histidine degradation into L-glutamate in Rhizobium favelukesii

Class: Amino-acid degradation. Proteins placed by automatic annotation (unreviewed entries).

Sub-pathway: N-formimidoyl-L-glutamate from L-histidine
Step 1 of 3: histidine ammonia-lyase (EC 4.3.1.3). Genes: hutH3 (LPU83_pLPU83d_1867, W6RQB7)
  L-histidine = trans-urocanate + NH4(+) [RHEA:21232]
Step 2 of 3: urocanate hydratase (EC 4.2.1.49). Genes: hutUch (LPU83_0429, W6R474), hutU (LPU83_pLPU83d_1869, W6RRA3)
  4-imidazolone-5-propanoate = trans-urocanate + H2O [RHEA:13101]
Step 3 of 3: imidazolonepropionase (EC 3.5.2.7). Genes: hutI (LPU83_pLPU83d_1866, W6SAS3)
  4-imidazolone-5-propanoate + H2O = N-formimidoyl-L-glutamate [RHEA:23660]
